Organism: Photinus pyralis. Proteins placed by automatic annotation (unreviewed entries).

Other members. Genes: PPYR_12074 (A0A1Y1K4P6), PPYR_00529 (A0A5N4B1S9)

Pathway: L-lysine degradation via saccharopine pathway (amino-acid degradation) in Photinus pyralis.
